Organism: Harpegnathos saltator. Proteins placed by automatic annotation (unreviewed entries).

Sub-pathway: CDP-diacylglycerol from sn-glycerol 3-phosphate
Step 3 of 3: phosphatidate cytidylyltransferase (EC 2.7.7.41). Genes: EAI_13003 (E2B670)
  a 1,2-diacyl-sn-glycero-3-phosphate + CTP + H(+) = a CDP-1,2-diacyl-sn-glycerol + diphosphate [RHEA:16229]

Pathway: CDP-diacylglycerol biosynthesis (phospholipid metabolism) in Harpegnathos saltator.
